RNA processing > RNA modification > adenosine deamination > TAD2-TAD3 tRNA adenosine deaminase complex > component TAD2
Miscanthus sinensis, MapMan bin assignment (PLAZA 5.0)

Identifier: 16.5.1.2.1
Parent bin: RNA processing > RNA modification > adenosine deamination > TAD2-TAD3 tRNA adenosine deaminase complex

Genes assigned to this bin (2):
- Misin02G360700
- Misin01G370300
